Polypeptide chain elongation in Pedobacter puniceus

Class: Protein biosynthesis. Proteins placed by automatic annotation (unreviewed entries).

Other members. Genes: efp (GJJ64_09905, A0A7K0FNK8)
